# Thiamine metabolism - Caloramator sp. E03
KEGG pathway cale00730
Organism: Caloramator sp. E03 (Prokaryotes > Bacteria > Clostridia > Caloramator)
Projected from a reference pathway through KEGG orthologs, so not all of it need apply to this organism.
Class: Metabolism > Metabolism of cofactors and vitamins

## Thiamine salvage pathway, HMP/HET => TMP (module M00899, complete in this genome)
(1) 5-(2-Hydroxyethyl)-4-methylthiazole => 4-Methyl-5-(2-phosphooxyethyl)thiazole. ATP + 5-(2-Hydroxyethyl)-4-methylthiazole <=> ADP + 4-Methyl-5-(2-phosphooxyethyl)thiazole (R04448, EC 2.7.1.50). Catalysed by hydroxyethylthiazole kinase: thiM (FDN13_07375), thiM (FDN13_05335).
(2) New starting compound: 4-Amino-5-hydroxymethyl-2-methylpyrimidine => 4-Amino-2-methyl-5-(phosphooxymethyl)pyrimidine. ATP + 4-Amino-5-hydroxymethyl-2-methylpyrimidine <=> ADP + 4-Amino-2-methyl-5-(phosphooxymethyl)pyrimidine (R03471, EC 2.7.1.49). Catalysed by hydroxymethylpyrimidine/phosphomethylpyrimidine kinase: thiD (FDN13_07370).
(3) 4-Amino-2-methyl-5-(phosphooxymethyl)pyrimidine => 4-Amino-5-hydroxymethyl-2-methylpyrimidine diphosphate. ATP + 4-Amino-2-methyl-5-(phosphooxymethyl)pyrimidine <=> ADP + 4-Amino-5-hydroxymethyl-2-methylpyrimidine diphosphate (R04509, EC 2.7.4.7). Catalysed by hydroxymethylpyrimidine/phosphomethylpyrimidine kinase: thiD.
(4) 4-Amino-5-hydroxymethyl-2-methylpyrimidine diphosphate + 4-Methyl-5-(2-phosphooxyethyl)thiazole => Thiamin monophosphate. 4-Amino-5-hydroxymethyl-2-methylpyrimidine diphosphate + 4-Methyl-5-(2-phosphooxyethyl)thiazole <=> Diphosphate + Thiamin monophosphate (R03223, EC 2.5.1.3). Catalysed by thiamine-phosphate pyrophosphorylase: FDN13_07380, FDN13_05330.

## Thiamine biosynthesis, prokaryotes, AIR (+ DXP/tyrosine) => TMP/TPP (module M00127, partly present)
(1) Sulfur-carrier protein => Adenylyl-[sulfur-carrier protein]. Reaction R07459. No gene is listed for this step.
(2) Adenylyl-[sulfur-carrier protein] => Thiocarboxy-[sulfur-carrier protein]. [Enzyme]-S-sulfanylcysteine + Adenylyl-[sulfur-carrier protein] + Reduced acceptor <=> AMP + Thiocarboxy-[sulfur-carrier protein] + [Enzyme]-cysteine + Acceptor (R07461, EC 2.8.1.4). Catalysed by tRNA uracil 4-sulfurtransferase: thiI (FDN13_03085).
(3) New starting compound: L-Tyrosine => Iminoglycine. L-Tyrosine + S-Adenosyl-L-methionine + Reduced acceptor <=> Iminoglycine + 4-Cresol + 5'-Deoxyadenosine + L-Methionine + Acceptor (R10246, EC 4.1.99.19). Catalysed by 2-iminoacetate synthase: hydG (FDN13_06360).
(4) 1-Deoxy-D-xylulose 5-phosphate + Iminoglycine + Thiocarboxy-[sulfur-carrier protein] => 2-[(2R,5Z)-2-Carboxy-4-methylthiazol-5(2H)-ylidene]ethyl phosphate. Reaction R10247. No gene is listed for this step.
(5) 2-[(2R,5Z)-2-Carboxy-4-methylthiazol-5(2H)-ylidene]ethyl phosphate => 2-(2-Carboxy-4-methylthiazol-5-yl)ethyl phosphate. Reaction R09977. No gene is listed for this step.
(6) New starting compound: Aminoimidazole ribotide => 4-Amino-2-methyl-5-(phosphooxymethyl)pyrimidine. Aminoimidazole ribotide + S-Adenosyl-L-methionine <=> 4-Amino-2-methyl-5-(phosphooxymethyl)pyrimidine + 5'-Deoxyadenosine + L-Methionine + Formate + CO (R03472, EC 4.1.99.17). Catalysed by phosphomethylpyrimidine synthase: thiC (FDN13_06260).
(7) 4-Amino-2-methyl-5-(phosphooxymethyl)pyrimidine => 4-Amino-5-hydroxymethyl-2-methylpyrimidine diphosphate. Reaction R04509 (thiD), as in step 3 of module M00899.
(8) 4-Amino-5-hydroxymethyl-2-methylpyrimidine diphosphate + 2-(2-Carboxy-4-methylthiazol-5-yl)ethyl phosphate => Thiamin monophosphate. 4-Amino-5-hydroxymethyl-2-methylpyrimidine diphosphate + 2-(2-Carboxy-4-methylthiazol-5-yl)ethyl phosphate <=> Thiamin monophosphate + Diphosphate + CO2 (R10712, EC 2.5.1.3). Catalysed by thiamine-phosphate pyrophosphorylase: FDN13_07380, FDN13_05330.
(9) Thiamin monophosphate => Thiamin diphosphate. Reaction R00617. No gene is listed for this step.

## Further reactions
- Thiamin monophosphate => Thiamine. Thiamin monophosphate + H2O <=> Thiamine + Orthophosphate (R02135, EC 3.1.3.100). Catalysed by ribosome biogenesis GTPase / thiamine phosphate phosphatase: rsgA (FDN13_00100), rsgA (FDN13_11810).
- Thiamine => Thiamin diphosphate. ATP + Thiamine <=> AMP + Thiamin diphosphate (R00619, EC 2.7.6.2). Catalysed by thiamine pyrophosphokinase: FDN13_00110.
- Thiamin diphosphate => Thiamin monophosphate. Thiamin diphosphate + H2O <=> Thiamin monophosphate + Orthophosphate (R00615, EC 3.6.1.-). Catalysed by ribosome biogenesis GTPase / thiamine phosphate phosphatase: rsgA.
- Thiamin diphosphate => Thiamin triphosphate. Thiamin diphosphate + ADP <=> Thiamin triphosphate + AMP (R11319, EC 2.7.4.3). Catalysed by adenylate kinase: FDN13_09185.
- D-Glyceraldehyde 3-phosphate + Pyruvate => 1-Deoxy-D-xylulose 5-phosphate. Pyruvate + D-Glyceraldehyde 3-phosphate <=> 1-Deoxy-D-xylulose 5-phosphate + CO2 (R05636, EC 2.2.1.7). Catalysed by 1-deoxy-D-xylulose-5-phosphate synthase: dxs (FDN13_02645).
- [Enzyme]-cysteine + L-Cysteine => [Enzyme]-S-sulfanylcysteine. [Enzyme]-cysteine + L-Cysteine <=> [Enzyme]-S-sulfanylcysteine + L-Alanine (R07460, EC 2.8.1.7). Catalysed by cysteine desulfurase: nifS (FDN13_02935), FDN13_03090.

## Modules complete in this genome
- Thiamine salvage pathway, HMP/HET => TMP (M00899)
